AMP biosynthesis via salvage pathway in Candidatus Brocadia fulgida

Class: Purine metabolism. Proteins placed by automatic annotation (unreviewed entries).

Sub-pathway: AMP from ADP
Step 1 of 1: adenylate kinase (EC 2.7.4.3). Genes: adk (BROFUL_01903, A0A0M2UWM9)
  AMP + ATP = 2 ADP [RHEA:12973]

Sub-pathway: AMP from adenine
Step 1 of 1: adenine phosphoribosyltransferase (EC 2.4.2.7). Genes: apt (BROFUL_01033, A0A0M2UX99)
  AMP + diphosphate = 5-phospho-alpha-D-ribose 1-diphosphate + adenine [RHEA:16609]
